Glycerolipid metabolism in unclassified Muribaculaceae (metagenomic species pangenome msp_0684)
Subsystem of Gut microbiome atlas model msp_0684, a genome-scale metabolic model of unclassified Muribaculaceae (metagenomic species pangenome msp_0684). It holds 11 reactions.
The model file names no subsystems; reactions are grouped by the subsystem or pathway that their identifiers have in BiGG, VMH, KEGG or MetaCyc, so a group may be only a fragment of its pathway.

1. Glycerol:NAD+ oxidoreductase (rxn00762), EC 1.1.1.6
   NADH + H+ + Glycerone → NAD + Glycerol  (cytosol)

2. ATP:glycerol 3-phosphotransferase (rxn00615), EC 2.7.1.30
   ATP + Glycerol → ADP + Glycerol-3-phosphate  (cytosol)

3. acyl-CoA:sn-glycerol-3-phosphate 1-O-acyltransferase (rxn05901), EC 2.3.1.15
   Glycerol-3-phosphate + Acyl-CoA → CoA + 1-Acyl-sn-glycerol 3-phosphate  (cytosol)

4. 1-acylglycerol-3-phosphate O-acyltransferase (rxn06140), EC 2.3.1.51
   1-Acyl-sn-glycerol 3-phosphate + Acyl-CoA → CoA + 1,2-diacyl-sn-glycerol 3-phosphate  (cytosol)

5. Glycerol:NAD+ oxidoreductase (rxn00763), EC 1.1.1.1, 1.1.1.2, 1.1.1.21, 1.1.1.72
   NADH + H+ + D-Glyceraldehyde → NAD + Glycerol  (cytosol)

6. Glycerol:NADP+ oxidoreductase (rxn00765), EC 1.1.1.1, 1.1.1.2, 1.1.1.21, 1.1.1.72
   NADPH + H+ + D-Glyceraldehyde → NADP + Glycerol  (cytosol)

7. propane-1,3-diol:NAD+ 1-oxidoreductase (rxn02235), EC 1.1.1.202
   NADH + H+ + 3-Hydroxypropanal → NAD + 1,3-Propanediol  (cytosol)

8. Phosphatidylglycerol:membrane-derived-oligosaccharide-D-glucose (rxn06850), EC 2.7.8.20
   Phosphatidylglycerol + Diglucosyl-diacylglycerol ⇌ 1,2-Diacyl-sn-glycerol + Glycerophosphoglycoglycerolipid  (cytosol)

9. ATP:1,2-diacylglycerol 3-phosphotransferase (rxn06139), EC 2.7.1.107
   ATP + 1,2-Diacyl-sn-glycerol → ADP + 1,2-diacyl-sn-glycerol 3-phosphate  (cytosol)

10. 1,2-Diacyl-sn-glycerol acylhydrolase (rxn06217), EC 3.1.1.3, 3.1.1.79
   H2O + 1,2-Diacyl-sn-glycerol → Carboxylic acid + H+ + Glyceride  (cytosol)

11. Digalactosyl-diacylglycerol galactohydrolase (rxn11609), EC 3.2.1.22
   H2O + DGDG → Galactose + MGDG  (cytosol)